Enzyme classification > EC_4 lyases
Selaginella moellendorffii, MapMan bin assignment (PLAZA 5.0)

Identifier: 50.4
Parent bin: Enzyme classification
Child terms with annotated genes: Enzyme classification > EC_4 lyases > EC_4.2 carbon-oxygen lyase (19); Enzyme classification > EC_4 lyases > EC_4.3 carbon-nitrogen lyase (8); Enzyme classification > EC_4 lyases > EC_4.4 carbon-sulfur lyase (3)

Enzyme classification > EC_4 lyases > EC_4.2 carbon-oxygen lyase (19):
- SMO111G0089
- SMO115G0181
- SMO117G0267
- SMO119G0208
- SMO134G0110
- SMO164G0204
- SMO198G0025
- SMO200G0150
- SMO235G0041
- SMO239G0075
- SMO271G0046
- SMO337G0051
- SMO351G0008
- SMO351G0252
- SMO351G0482
- SMO353G0412
- SMO364G0107
- SMO364G0591
- SMO364G0639

Enzyme classification > EC_4 lyases > EC_4.3 carbon-nitrogen lyase (8):
- SMO116G0030
- SMO134G0093
- SMO136G0007
- SMO203G0135
- SMO203G0174
- SMO203G0243
- SMO331G0027
- SMO347G0555

Enzyme classification > EC_4 lyases > EC_4.4 carbon-sulfur lyase (3):
SMO117G0072, SMO364G0940, SMO367G0496
